One subsystem of 16bestgem Heterosigma akashiwo, a genome-scale metabolic model of Heterosigma akashiwo: 3 reactions and 10 genes.

- 2-arachidonoyl-sn-glycero-3-phospho-D-myo-inositol 4,5-bisphosphate + H2O → 2-arachidonoylglycerol + D-myo-inositol (1,4,5)-trisphosphate + H+ in the cytosol. RXN-20519, encoded by (H_akashiwo_Contig2356_1_1 and H_akashiwo_Contig2356_3_1) or (H_akashiwo_Contig1428_5_1) or (H_akashiwo_Contig41_3_1).
- H2O + a 1-acyl-2-arachidonoyl-sn-glycero-3-phospho-D-myo-inositol 4,5-bisphosphate → an 1-acyl-2-arachidonoyl-sn-glycerol + D-myo-inositol (1,4,5)-trisphosphate + H+ in the cytosol. RXN-20523, encoded by (H_akashiwo_Contig1428_5_1) or (H_akashiwo_Contig2356_1_1 and H_akashiwo_Contig2356_3_1) or (H_akashiwo_Contig41_3_1).
- a 1-acyl-2-arachidonoyl-sn-glycerol 3-phosphate + H2O → an 1-acyl-2-arachidonoyl-sn-glycerol + phosphate in the cytosol. RXN-20535, encoded by (H_akashiwo_Contig1229_6_1 and H_akashiwo_Contig1473_1_1) or (H_akashiwo_Contig11_29_1) or (H_akashiwo_Contig262_8_1) or (H_akashiwo_Contig1363_2_1) or (H_akashiwo_Contig39_15_1) or (H_akashiwo_Contig39_15_1 and H_akashiwo_Contig1363_2_1).

Subsystem: 2-arachidonoylglycerol biosynthesis